A KEGG organism pathway
Organism: Azospirillum thermophilum (Prokaryotes > Bacteria > Alphaproteobacteria > Azospirillum)
Genes are placed on KEGG's reference pathway by orthology. The organism may not use every step.

Interactions and regulation (reference wiring, genes placed by orthology)
  DEW08_02345 [acrA] group (DEW08_02345 [acrA], DEW08_11915 [acrA], DEW08_19485 [acrA], DEW08_21455 [acrA], DEW08_21860 [acrA]) binds DEW08_02350 [acrB] group (DEW08_02350 [acrB], DEW08_19490 [acrB], DEW08_21460 [acrB], DEW08_21855 [acrB], DEW08_28475 [acrB]).
  The complex of DEW08_02345 [acrA] group + DEW08_02350 [acrB] group binds DEW08_12900 [tolC].
  DEW08_05905 [lpxA] activates KDO2-lipid A.

Genes
  DEW08_10075: N-acetylmuramoyl-L-alanine amidase [K01448; EC 3.5.1.28]
  DEW08_24855: N-acetylmuramoyl-L-alanine amidase [K01448; EC 3.5.1.28]
  DEW08_23065: L,D-transpeptidase [K19236]
  DEW08_11210: serine protease [K04771; EC 3.4.21.107]
  DEW08_12610: serine protease [K04771; EC 3.4.21.107]
  DEW08_23940: serine protease [K04771; EC 3.4.21.107]
  DEW08_02345: efflux transporter periplasmic adaptor subunit [K03585]
  DEW08_11915: efflux RND transporter periplasmic adaptor subunit [K03585]
  DEW08_19485: efflux transporter periplasmic adaptor subunit [K03585]
  DEW08_21455: efflux transporter periplasmic adaptor subunit [K03585]
  DEW08_21860: efflux transporter periplasmic adaptor subunit [K03585]
  DEW08_02350: hydrophobe/amphiphile efflux-1 family RND transporter [K18138]
  DEW08_19490: hydrophobe/amphiphile efflux-1 family RND transporter [K18138]
  DEW08_21460: multidrug transporter AcrB [K18138]
  DEW08_21855: multidrug transporter AcrB [K18138]
  DEW08_28475: nodulation protein NolG [K18138]
  DEW08_12900: hypothetical protein [K12340]
  DEW08_05905: acyl-[acyl-carrier-protein]--UDP-N-acetylglucosamine O-acyltransferase [K00677; EC 2.3.1.129]
  DEW08_05260: lysylphosphatidylglycerol synthetase family protein [K14205; EC 2.3.2.3]

Name of this pathway: Cationic antimicrobial peptide (CAMP) resistance - Azospirillum thermophilum
KEGG pathway azz01503
Class: Human Diseases > Drug resistance: antimicrobial
